Predicted complex C1QL3-NRBP1-NRBP2-NRG2 and others
Organism: Homo sapiens
Complex Portal accession: CPX-23774

Components:
- NRG2 (Pro-neuregulin-2, membrane-bound isoform, UniProt O14511)
- TSC22D2 (TSC22 domain family protein 2, UniProt O75157)
- TSC22D1 (TSC22 domain family protein 1, UniProt Q15714)
- C1QL3 (Complement C1q-like protein 3, UniProt Q5VWW1)
- TSC22D3 (TSC22 domain family protein 3, UniProt Q99576)
- WNK3 (Serine/threonine-protein kinase WNK3, UniProt Q9BYP7)
- NRBP2 (Nuclear receptor-binding protein 2, UniProt Q9NSY0)
- NRBP1 (Nuclear receptor-binding protein, UniProt Q9UHY1)
- SH2B3 (SH2B adapter protein 3, UniProt Q9UQQ2)
- TSC22D4 (TSC22 domain family protein 4, UniProt Q9Y3Q8)

hu.MAP: huMAP3_14129.1
Evidence: machine learning method evidence used in automatic assertion (ECO:0008004)